Protein lipoylation via endogenous pathway in Haloflavibacter putidus

Class: Protein modification. Proteins placed by automatic annotation (unreviewed entries).

Sub-pathway: protein N(6)-(lipoyl)lysine from octanoyl-[acyl-carrier-protein]
Step 1 of 2: lipoyl(octanoyl) transferase (EC 2.3.1.181). Genes: lipB (FKR84_12130, A0A507ZCC9)
  octanoyl-[ACP] + L-lysyl-[protein] = N(6)-octanoyl-L-lysyl-[protein] + holo-[ACP] + H(+) [RHEA:17665]
Step 2 of 2: lipoyl synthase (EC 2.8.1.8). Genes: lipA (FKR84_12955, A0A507Z999)
  [[Fe-S] cluster scaffold protein carrying a second [4Fe-4S](2+) cluster] + N(6)-octanoyl-L-lysyl-[protein] + 2 oxidized [2Fe-2S]-[ferredoxin] + 2 S-adenosyl-L-methionine + 4 H(+) = [[Fe-S] cluster scaffold protein] + N(6)-[(R)-dihydrolipoyl]-L-lysyl-[protein] + 4 Fe(3+) + 2 hydrogen sulfide + 2 5'-deoxyadenosine + 2 L-methionine + 2 reduced [2Fe-2S]-[ferredoxin] [RHEA:16585]
